AMP biosynthesis via de novo pathway in Cryobacterium mannosilyticum

Class: Purine metabolism. Proteins placed by automatic annotation (unreviewed entries).

Sub-pathway: AMP from IMP
Step 1 of 2: adenylosuccinate synthase (EC 6.3.4.4). Genes: purA (E3O32_09605, A0A4R8W9K9)
  IMP + L-aspartate + GTP = N(6)-(1,2-dicarboxyethyl)-AMP + GDP + phosphate + 2 H(+) [RHEA:15753]
